Minicystis-rosea (paromita98/RECONSTRUCTION-OF-GENOME-SCALE-METABOLIC-MODEL): cis-vaccenate biosynthesis
Organism: Minicystis rosea
52 reactions and 17 genes.

1. Dodecanoyl-[acyl-carrier protein]:malonyl-CoA C-acyltransferase(decarboxylating, oxoacyl- and enoyl-reducing), EC 2.3.1.86
   H+ + NADH + (2E)-Dodecenoyl-[acp] -> NAD + Dodecanoyl-ACP  (cytosol)
   Genes: NZ_CP016211_1_13304001_13305551 or NZ_CP016211_1_13551650_13550145 or NZ_CP016211_1_3178756_3177104 or NZ_CP016211_1_5282130_5280631 or NZ_CP016211_1_8035431_8036960 or NZ_CP016211_1_8438867_8440465 or NZ_CP016211_1_9373393_9375018
   KEGG R04724; MetaNetX MNXR109080

2. dodecanoyl-[acyl-carrier-protein]:malonyl-[acyl-carrier-protein] C-acyltransferase (decarboxylating), EC 2.3.1.86
   H+ + Dodecanoyl-ACP + Malonyl-acyl-carrierprotein- -> CO2 + 3-oxotetradecanoyl-acp + ACP  (cytosol)
   Genes: NZ_CP016211_1_13304001_13305551 or NZ_CP016211_1_13551650_13550145 or NZ_CP016211_1_13983376_13982402 or NZ_CP016211_1_3178756_3177104 or NZ_CP016211_1_3443720_3442746 or NZ_CP016211_1_5282130_5280631 or NZ_CP016211_1_5654920_5653655 or NZ_CP016211_1_5961538_5960567 or NZ_CP016211_1_8035431_8036960 or NZ_CP016211_1_8438867_8440465 or NZ_CP016211_1_9373393_9375018
   KEGG R04726; MetaNetX MNXR109082

3. (3R)-3-Hydroxytetradecanoyl-[acyl-carrier-protein]:NADP+ oxidoreductase, EC 2.3.1.86
   NADP + HMA <-> H+ + NADPH + 3-oxotetradecanoyl-acp  (cytosol)
   Genes: NZ_CP016211_1_13304001_13305551 or NZ_CP016211_1_13551650_13550145 or NZ_CP016211_1_3178756_3177104 or NZ_CP016211_1_3427563_3426823 or NZ_CP016211_1_5282130_5280631 or NZ_CP016211_1_8035431_8036960 or NZ_CP016211_1_8438867_8440465 or NZ_CP016211_1_9373393_9375018
   KEGG R04566; MetaNetX MNXR94944

4. Dodecanoyl-[acyl-carrier-protein] hydrolase, EC 3.1.2.21
   H2O + Dodecanoyl-ACP -> H+ + ACP + ddca  (cytosol)
   Genes: NZ_CP016211_1_2309254_2307209 or NZ_CP016211_1_4736361_4734124 or NZ_CP016211_1_5119726_5121930 or NZ_CP016211_1_5125871_5124018 or NZ_CP016211_1_5372550_5370310
   KEGG R04014; MetaNetX MNXR108591

5. (3R)-3-Hydroxybutanoyl-[acyl-carrier-protein] hydro-lyase, EC 4.2.1.59, 4.2.1.58, 4.2.1.60, 4.2.1.61
   (R)-3-Hydroxybutanoyl-[acyl-carrier protein] -> H2O + But-2-enoyl-[acyl-carrier protein]  (cytosol)
   KEGG R04428; MetaNetX MNXR94886

6. Butyryl-[acyl-carrier protein]:malonyl-CoA C-acyltransferase(decarboxylating, oxoacyl- and enoyl-reducing), EC 2.3.1.86
   H+ + NADH + But-2-enoyl-[acyl-carrier protein] -> NAD + Butyryl-ACP  (cytosol)
   Genes: NZ_CP016211_1_13304001_13305551 or NZ_CP016211_1_13551650_13550145 or NZ_CP016211_1_3178756_3177104 or NZ_CP016211_1_5282130_5280631 or NZ_CP016211_1_8035431_8036960 or NZ_CP016211_1_8438867_8440465 or NZ_CP016211_1_9373393_9375018
   KEGG R04429; MetaNetX MNXR108883

7. butyryl-[acyl-carrier protein]:malonyl-[acyl-carrier-protein] C-acyltransferase (decarboxylating), EC 2.3.1.86
   H+ + Butyryl-ACP + Malonyl-acyl-carrierprotein- -> CO2 + 3-Oxohexanoyl-[acp] + ACP  (cytosol)
   Genes: NZ_CP016211_1_13304001_13305551 or NZ_CP016211_1_13551650_13550145 or NZ_CP016211_1_13983376_13982402 or NZ_CP016211_1_3178756_3177104 or NZ_CP016211_1_3443720_3442746 or NZ_CP016211_1_5282130_5280631 or NZ_CP016211_1_5654920_5653655 or NZ_CP016211_1_5961538_5960567 or NZ_CP016211_1_8035431_8036960 or NZ_CP016211_1_8438867_8440465 or NZ_CP016211_1_9373393_9375018
   KEGG R04952; MetaNetX MNXR109245

8. (3R)-3-Hydroxyhexanoyl-[acyl-carrier-protein]:NADP+ oxidoreductase, EC 2.3.1.86
   NADP + D-3-Hydroxyhexanoyl-[acp] <-> H+ + NADPH + 3-Oxohexanoyl-[acp]  (cytosol)
   Genes: NZ_CP016211_1_13304001_13305551 or NZ_CP016211_1_13551650_13550145 or NZ_CP016211_1_3178756_3177104 or NZ_CP016211_1_3427563_3426823 or NZ_CP016211_1_5282130_5280631 or NZ_CP016211_1_8035431_8036960 or NZ_CP016211_1_8438867_8440465 or NZ_CP016211_1_9373393_9375018
   KEGG R04953; MetaNetX MNXR94952

9. 3-hydroxyacyl-[acyl-carrier-protein] dehydratase (n-C4:0), EC 4.2.1.59, 4.2.1.58, 4.2.1.60, 4.2.1.61
   (R)-3-Hydroxyacyl-[acyl-carrier protein] <-> H2O + But-2-enoyl-[acyl-carrier protein]  (cytosol)

10. (3R)-3-Hydroxybutanoyl-[acyl-carrier-protein] hydro-lyase, EC 2.3.1.86
   D-3-Hydroxyhexanoyl-[acp] <-> H2O + (2E)-Hexenoyl-[acp]  (cytosol)
   Genes: NZ_CP016211_1_13304001_13305551 or NZ_CP016211_1_13551650_13550145 or NZ_CP016211_1_3178756_3177104 or NZ_CP016211_1_5282130_5280631 or NZ_CP016211_1_8035431_8036960 or NZ_CP016211_1_8438867_8440465 or NZ_CP016211_1_9373393_9375018
   KEGG R04954; MetaNetX MNXR94887

11. Hexanoyl-[acyl-carrier protein]:malonyl-CoA C-acyltransferase(decarboxylating, oxoacyl- and enoyl-reducing), EC 2.3.1.86
   H+ + NADH + (2E)-Hexenoyl-[acp] -> NAD + Hexanoyl-ACP  (cytosol)
   Genes: NZ_CP016211_1_13304001_13305551 or NZ_CP016211_1_13551650_13550145 or NZ_CP016211_1_3178756_3177104 or NZ_CP016211_1_5282130_5280631 or NZ_CP016211_1_8035431_8036960 or NZ_CP016211_1_8438867_8440465 or NZ_CP016211_1_9373393_9375018
   KEGG R04955; MetaNetX MNXR109246

12. hexanoyl-[acyl-carrier protein]:malonyl-[acyl-carrier-protein] C-acyltransferase (decarboxylating), EC 2.3.1.86
   H+ + Hexanoyl-ACP + Malonyl-acyl-carrierprotein- -> CO2 + 3-oxooctanoyl-acp + ACP  (cytosol)
   Genes: NZ_CP016211_1_13304001_13305551 or NZ_CP016211_1_13551650_13550145 or NZ_CP016211_1_13983376_13982402 or NZ_CP016211_1_3178756_3177104 or NZ_CP016211_1_3443720_3442746 or NZ_CP016211_1_5282130_5280631 or NZ_CP016211_1_5654920_5653655 or NZ_CP016211_1_5961538_5960567 or NZ_CP016211_1_8035431_8036960 or NZ_CP016211_1_8438867_8440465 or NZ_CP016211_1_9373393_9375018
   KEGG R04957; MetaNetX MNXR109248

13. (3R)-3-Hydroxyoctanoyl-[acyl-carrier-protein]:NADP+ oxidoreductase, EC 2.3.1.86
   NADP + (R)-3-Hydroxyoctanoyl-[acyl-carrier protein] <-> H+ + NADPH + 3-oxooctanoyl-acp  (cytosol)
   Genes: NZ_CP016211_1_13304001_13305551 or NZ_CP016211_1_13551650_13550145 or NZ_CP016211_1_3178756_3177104 or NZ_CP016211_1_3427563_3426823 or NZ_CP016211_1_5282130_5280631 or NZ_CP016211_1_8035431_8036960 or NZ_CP016211_1_8438867_8440465 or NZ_CP016211_1_9373393_9375018
   KEGG R04536; MetaNetX MNXR94953

14. (3R)-3-Hydroxypalmitoyl-[acyl-carrier-protein] hydro-lyase, EC 2.3.1.86
   R-3-hydroxypalmitoyl-acyl-carrierprotein- <-> H2O + (2E)-Hexadecenoyl-[acp]  (cytosol)
   Genes: NZ_CP016211_1_13304001_13305551 or NZ_CP016211_1_13551650_13550145 or NZ_CP016211_1_3178756_3177104 or NZ_CP016211_1_5282130_5280631 or NZ_CP016211_1_8035431_8036960 or NZ_CP016211_1_8438867_8440465 or NZ_CP016211_1_9373393_9375018
   KEGG R04544; MetaNetX MNXR94881

15. Hexadecanoyl-[acyl-carrier protein]:malonyl-CoA C-acyltransferase(decarboxylating, oxoacyl- and enoyl-reducing), EC 2.3.1.86
   H+ + NADH + (2E)-Hexadecenoyl-[acp] -> NAD + hexadecanoyl-acp  (cytosol)
   Genes: NZ_CP016211_1_13304001_13305551 or NZ_CP016211_1_13551650_13550145 or NZ_CP016211_1_3178756_3177104 or NZ_CP016211_1_5282130_5280631 or NZ_CP016211_1_8035431_8036960 or NZ_CP016211_1_8438867_8440465 or NZ_CP016211_1_9373393_9375018
   KEGG R04969; MetaNetX MNXR109258

16. trans hexadecenoyl-[acp] reductase, EC 1.3.1.9
   H+ + NADH + (2E)-Hexadecenoyl-[acp] -> NAD + Palmitoyl-ACP  (cytosol)

17. (3R)-3-Hydroxybutanoyl-[acyl-carrier-protein] hydro-lyase, EC 2.3.1.86
   (R)-3-Hydroxyoctanoyl-[acyl-carrier protein] -> H2O + (2E)-Octenoyl-[acp]  (cytosol)
   Genes: NZ_CP016211_1_13304001_13305551 or NZ_CP016211_1_13551650_13550145 or NZ_CP016211_1_3178756_3177104 or NZ_CP016211_1_5282130_5280631 or NZ_CP016211_1_8035431_8036960 or NZ_CP016211_1_8438867_8440465 or NZ_CP016211_1_9373393_9375018
   KEGG R04537; MetaNetX MNXR94888

18. Octanoyl-[acyl-carrier protein]:malonyl-CoA C-acyltransferase(decarboxylating, oxoacyl- and enoyl-reducing), EC 2.3.1.86
   H+ + NADH + (2E)-Octenoyl-[acp] -> NAD + Octanoyl-ACP  (cytosol)
   Genes: NZ_CP016211_1_13304001_13305551 or NZ_CP016211_1_13551650_13550145 or NZ_CP016211_1_3178756_3177104 or NZ_CP016211_1_5282130_5280631 or NZ_CP016211_1_8035431_8036960 or NZ_CP016211_1_8438867_8440465 or NZ_CP016211_1_9373393_9375018
   KEGG R04958; MetaNetX MNXR109249

19. Octanoyl-[acyl-carrier protein]:malonyl-[acyl-carrier-protein] C-acyltransferase (decarboxylating), EC 2.3.1.86
   H+ + Octanoyl-ACP + Malonyl-acyl-carrierprotein- -> CO2 + 3-oxodecanoyl-acp + ACP  (cytosol)
   Genes: NZ_CP016211_1_13304001_13305551 or NZ_CP016211_1_13551650_13550145 or NZ_CP016211_1_13983376_13982402 or NZ_CP016211_1_3178756_3177104 or NZ_CP016211_1_3443720_3442746 or NZ_CP016211_1_5282130_5280631 or NZ_CP016211_1_5654920_5653655 or NZ_CP016211_1_5961538_5960567 or NZ_CP016211_1_8035431_8036960 or NZ_CP016211_1_8438867_8440465 or NZ_CP016211_1_9373393_9375018
   KEGG R04960; MetaNetX MNXR109251

20. (3R)-3-Hydroxydecanoyl-[acyl-carrier-protein]:NADP+ oxidoreductase, EC 2.3.1.86
   H+ + NADPH + 3-oxodecanoyl-acp -> NADP + (R)-3-Hydroxydecanoyl-[acyl-carrier protein]  (cytosol)
   Genes: NZ_CP016211_1_13304001_13305551 or NZ_CP016211_1_13551650_13550145 or NZ_CP016211_1_3178756_3177104 or NZ_CP016211_1_3427563_3426823 or NZ_CP016211_1_5282130_5280631 or NZ_CP016211_1_8035431_8036960 or NZ_CP016211_1_8438867_8440465 or NZ_CP016211_1_9373393_9375018
   KEGG R04534; MetaNetX MNXR94941

21. (3R)-3-Hydroxybutanoyl-[acyl-carrier-protein] hydro-lyase, EC 2.3.1.86
   (R)-3-Hydroxydecanoyl-[acyl-carrier protein] <-> H2O + (2E)-Decenoyl-[acp]  (cytosol)
   Genes: NZ_CP016211_1_13304001_13305551 or NZ_CP016211_1_13551650_13550145 or NZ_CP016211_1_3178756_3177104 or NZ_CP016211_1_5282130_5280631 or NZ_CP016211_1_8035431_8036960 or NZ_CP016211_1_8438867_8440465 or NZ_CP016211_1_9373393_9375018
   KEGG R04535; MetaNetX MNXR94876

22. Decanoyl-[acyl-carrier protein]:malonyl-CoA C-acyltransferase(decarboxylating, oxoacyl- and enoyl-reducing), EC 2.3.1.86
   H+ + NADH + (2E)-Decenoyl-[acp] -> NAD + Decanoyl-ACP  (cytosol)
   Genes: NZ_CP016211_1_13304001_13305551 or NZ_CP016211_1_13551650_13550145 or NZ_CP016211_1_3178756_3177104 or NZ_CP016211_1_5282130_5280631 or NZ_CP016211_1_8035431_8036960 or NZ_CP016211_1_8438867_8440465 or NZ_CP016211_1_9373393_9375018
   KEGG R04961; MetaNetX MNXR109252

23. Decanoyl-[acyl-carrier protein]:malonyl-[acyl-carrier-protein] C-acyltransferase (decarboxylating), EC 2.3.1.86
   H+ + Decanoyl-ACP + Malonyl-acyl-carrierprotein- -> CO2 + 3-oxododecanoyl-acp + ACP  (cytosol)
   Genes: NZ_CP016211_1_13304001_13305551 or NZ_CP016211_1_13551650_13550145 or NZ_CP016211_1_13983376_13982402 or NZ_CP016211_1_3178756_3177104 or NZ_CP016211_1_3443720_3442746 or NZ_CP016211_1_5282130_5280631 or NZ_CP016211_1_5654920_5653655 or NZ_CP016211_1_5961538_5960567 or NZ_CP016211_1_8035431_8036960 or NZ_CP016211_1_8438867_8440465 or NZ_CP016211_1_9373393_9375018
   KEGG R04963; MetaNetX MNXR109254

24. (3R)-3-Hydroxydodecanoyl-[acyl-carrier-protein]:NADP+ oxidoreductase, EC 2.3.1.86
   NADP + D-3-Hydroxydodecanoyl-[acp] <-> H+ + NADPH + 3-oxododecanoyl-acp  (cytosol)
   Genes: NZ_CP016211_1_13304001_13305551 or NZ_CP016211_1_13551650_13550145 or NZ_CP016211_1_3178756_3177104 or NZ_CP016211_1_3427563_3426823 or NZ_CP016211_1_5282130_5280631 or NZ_CP016211_1_8035431_8036960 or NZ_CP016211_1_8438867_8440465 or NZ_CP016211_1_9373393_9375018
   KEGG R04964; MetaNetX MNXR94942

25. fatty-acyl-ACP hydrolase, EC 3.1.2.14
   H2O + Decanoyl-ACP -> H+ + ACP + Decanoate  (cytosol)
   KEGG R08158; MetaNetX MNXR111735

26. fatty-acyl-ACP hydrolase, EC 3.1.2.14
   H2O + Octanoyl-ACP -> H+ + ACP + octanoate  (cytosol)
   KEGG R08157; MetaNetX MNXR111734

27. (3R)-3-Hydroxypalmitoyl-[acyl-carrier-protein] hydro-lyase, EC 2.3.1.86
   HMA <-> H2O + (2E)-Tetradecenoyl-[acp]  (cytosol)
   Genes: NZ_CP016211_1_13304001_13305551 or NZ_CP016211_1_13551650_13550145 or NZ_CP016211_1_3178756_3177104 or NZ_CP016211_1_5282130_5280631 or NZ_CP016211_1_8035431_8036960 or NZ_CP016211_1_8438867_8440465 or NZ_CP016211_1_9373393_9375018
   KEGG R04568; MetaNetX MNXR94879

28. Tetradecanoyl-[acyl-carrier protein]:malonyl-CoA C-acyltransferase(decarboxylating, oxoacyl- and enoyl-reducing), EC 2.3.1.86
   H+ + NADH + (2E)-Tetradecenoyl-[acp] -> NAD + Myristoyl-ACP  (cytosol)
   Genes: NZ_CP016211_1_13304001_13305551 or NZ_CP016211_1_13551650_13550145 or NZ_CP016211_1_3178756_3177104 or NZ_CP016211_1_5282130_5280631 or NZ_CP016211_1_8035431_8036960 or NZ_CP016211_1_8438867_8440465 or NZ_CP016211_1_9373393_9375018
   KEGG R04966; MetaNetX MNXR109255

29. Tetradecanoyl-[acyl-carrier protein]:malonyl-[acyl-carrier-protein] C-acyltransferase (decarboxylating), EC 2.3.1.86
   H+ + Myristoyl-ACP + Malonyl-acyl-carrierprotein- -> CO2 + 3-oxohexadecanoyl-acp + ACP  (cytosol)
   Genes: NZ_CP016211_1_13304001_13305551 or NZ_CP016211_1_13551650_13550145 or NZ_CP016211_1_13983376_13982402 or NZ_CP016211_1_3178756_3177104 or NZ_CP016211_1_3443720_3442746 or NZ_CP016211_1_5282130_5280631 or NZ_CP016211_1_5654920_5653655 or NZ_CP016211_1_5961538_5960567 or NZ_CP016211_1_8035431_8036960 or NZ_CP016211_1_8438867_8440465 or NZ_CP016211_1_9373393_9375018
   KEGG R04968; MetaNetX MNXR109257

30. (3R)-3-Hydroxypalmitoyl-[acyl-carrier-protein]:NADP+ oxidoreductase, EC 2.3.1.86
   NADP + R-3-hydroxypalmitoyl-acyl-carrierprotein- <-> H+ + NADPH + 3-oxohexadecanoyl-acp  (cytosol)
   Genes: NZ_CP016211_1_13304001_13305551 or NZ_CP016211_1_13551650_13550145 or NZ_CP016211_1_3178756_3177104 or NZ_CP016211_1_3427563_3426823 or NZ_CP016211_1_5282130_5280631 or NZ_CP016211_1_8035431_8036960 or NZ_CP016211_1_8438867_8440465 or NZ_CP016211_1_9373393_9375018
   KEGG R04543; MetaNetX MNXR94946

31. fatty-acyl-ACP hydrolase, EC 3.1.2.14
   H2O + Myristoyl-ACP -> H+ + ACP + Myristic acid  (cytosol)
   KEGG R08159; MetaNetX MNXR111736

32. (3R)-3-Hydroxybutanoyl-[acyl-carrier protein]:NADP+ oxidoreductase, EC 2.3.1.86
   NADP + (R)-3-Hydroxybutanoyl-[acyl-carrier protein] <-> H+ + NADPH + Acetoacetyl-ACP  (cytosol)
   Genes: NZ_CP016211_1_13304001_13305551 or NZ_CP016211_1_13551650_13550145 or NZ_CP016211_1_3178756_3177104 or NZ_CP016211_1_3427563_3426823 or NZ_CP016211_1_5282130_5280631 or NZ_CP016211_1_8035431_8036960 or NZ_CP016211_1_8438867_8440465 or NZ_CP016211_1_9373393_9375018
   KEGG R04533; MetaNetX MNXR94951

33. Acyl-[acyl-carrier-protein]:malonyl-[acyl-carrier-protein] C-acyltransferase (decarboxylating), EC 2.3.1.86
   H+ + Malonyl-acyl-carrierprotein- + Acetyl-ACP -> CO2 + Acetoacetyl-ACP + ACP  (cytosol)
   Genes: NZ_CP016211_1_13304001_13305551 or NZ_CP016211_1_13551650_13550145 or NZ_CP016211_1_13983376_13982402 or NZ_CP016211_1_3178756_3177104 or NZ_CP016211_1_3443720_3442746 or NZ_CP016211_1_5282130_5280631 or NZ_CP016211_1_5654920_5653655 or NZ_CP016211_1_5961538_5960567 or NZ_CP016211_1_8035431_8036960 or NZ_CP016211_1_8438867_8440465 or NZ_CP016211_1_9373393_9375018
   KEGG R04355; MetaNetX MNXR100912

34. acyl-[acyl-carrier-protein]:NAD+ oxidoreductase, EC 1.3.1.9
   H+ + NADH + trans-2,3-Dehydroacyl-[acyl-carrier protein] -> NAD + Acyl-[acyl-carrier protein]  (cytosol)
   KEGG R01403; MetaNetX MNXR106970

35. (3R)-3-Hydroxypalmitoyl-[acyl-carrier protein] hydro-lyase, EC 4.2.1.59, 4.2.1.58, 4.2.1.60, 4.2.1.61
   R-3-hydroxypalmitoyl-acyl-carrierprotein- <-> H2O + 2-Hexadecenoyl-[acyl-carrier protein]  (cytosol)

36. rxn07579, EC 1.3.1.9
   H+ + NADH + (2E)-Octadecenoyl-[acp] -> NAD + Stearoyl-[acyl-carrier protein]  (cytosol)
   KEGG R07765; MetaNetX MNXR111353

37. RXN-9548, EC 3.1.2.14
   H2O + Stearoyl-[acyl-carrier protein] -> H+ + ACP + ocdca  (cytosol)

38. 3-oxoacyl-[acyl-carrier-protein] reductase (n-C12:1), EC 1.1.1.100
   H+ + NADPH + 3-oxo-cis-dodec-5-enoyl-[acyl-carrier protein] <-> NADP + (R)-3-hydroxy-cis-dodec-5-enoyl-[acyl-carrier protein]  (cytosol)
   Genes: NZ_CP016211_1_3427563_3426823

39. 3-hydroxyacyl-[acyl-carrier-protein] dehydratase (n-C12:1), EC 4.2.1.59, 4.2.1.58, 4.2.1.60, 4.2.1.61
   (R)-3-hydroxy-cis-dodec-5-enoyl-[acyl-carrier protein] -> H2O + trans-3-cis-5-dodecenoyl-[acyl-carrier protein]  (cytosol)

40. enoyl-[acyl-carrier-protein] reductase (NADH) (n-C12:1), EC 1.3.1.9
   H+ + NADH + trans-3-cis-5-dodecenoyl-[acyl-carrier protein] <-> NAD + cis-dodec-5-enoyl-[acyl-carrier protein]  (cytosol)

41. 3-oxoacyl-[acyl-carrier-protein] reductase (n-C14:1), EC 1.1.1.100
   H+ + NADPH + 3-oxo-cis-myristol-7-eoyl-[acyl-carrier protein] <-> NADP + (R)-3-hydroxy-cis-myristol-7-eoyl-[acyl-carrier protein]  (cytosol)
   Genes: NZ_CP016211_1_3427563_3426823

42. 3-hydroxyacyl-[acyl-carrier-protein] dehydratase (n-C14:1), EC 4.2.1.59, 4.2.1.58, 4.2.1.60, 4.2.1.61
   (R)-3-hydroxy-cis-myristol-7-eoyl-[acyl-carrier protein] -> H2O + trans-3-cis-7-myristoleoyl-[acyl-carrier protein]  (cytosol)

43. enoyl-[acyl-carrier-protein] reductase (NADH) (n-C14:1), EC 1.3.1.9
   H+ + NADH + trans-3-cis-7-myristoleoyl-[acyl-carrier protein] <-> NAD + Tetradecenoyl-ACP  (cytosol)

44. 3-oxoacyl-[acyl-carrier-protein] reductase (n-C16:1), EC 1.1.1.100
   H+ + NADPH + 3-oxo-cis-palm-9-eoyl-[acyl-carrier protein] <-> NADP + (R)-3-hydroxy-cis-palm-9-eoyl-[acyl-carrier protein]  (cytosol)
   Genes: NZ_CP016211_1_3427563_3426823

45. 3-hydroxyacyl-[acyl-carrier-protein] dehydratase (n-C16:1), EC 4.2.1.59, 4.2.1.58, 4.2.1.60, 4.2.1.61
   (R)-3-hydroxy-cis-palm-9-eoyl-[acyl-carrier protein] -> H2O + trans-3-cis-9-palmitoleoyl-[acyl-carrier protein]  (cytosol)

46. enoyl-[acyl-carrier-protein] reductase (NADH) (n-C16:1), EC 1.3.1.9
   H+ + NADH + trans-3-cis-9-palmitoleoyl-[acyl-carrier protein] <-> NAD + Hexadecenoyl-ACP  (cytosol)

47. 3-oxoacyl-[acyl-carrier-protein] reductase (n-C18:0), EC 1.1.1.100
   H+ + NADPH + 3-Oxooctadecanoyl-[acyl-carrier protein] <-> NADP + R-3-Hydroxyoctadecanoyl-acyl-carrierprotein-  (cytosol)
   Genes: NZ_CP016211_1_3427563_3426823

48. 3-hydroxyacyl-[acyl-carrier-protein] dehydratase (n-C18:0), EC 4.2.1.59, 4.2.1.58, 4.2.1.60, 4.2.1.61
   R-3-Hydroxyoctadecanoyl-acyl-carrierprotein- -> H2O + trans-octadec-2-enoyl-[acyl-carrier protein]  (cytosol)
   KEGG R07764; MetaNetX MNXR94883

49. 3-oxoacyl-[acyl-carrier-protein] reductase (n-C18:1), EC 1.1.1.100
   H+ + NADPH + 3-oxo-cis-vacc-11-enoyl-[acyl-carrier protein] <-> NADP + (R)-3-hydroxy-cis-vacc-11-enoyl-[acyl-carrier protein]  (cytosol)
   Genes: NZ_CP016211_1_3427563_3426823

50. 3-hydroxyacyl-[acyl-carrier-protein] dehydratase (n-C18:1), EC 4.2.1.59, 4.2.1.58, 4.2.1.60, 4.2.1.61
   (R)-3-hydroxy-cis-vacc-11-enoyl-[acyl-carrier protein] -> H2O + trans-3-cis-11-vacceoyl-[acyl-carrier protein]  (cytosol)

51. enoyl-[acyl-carrier-protein] reductase (NADH) (n-C18:1), EC 1.3.1.9
   H+ + NADH + trans-3-cis-11-vacceoyl-[acyl-carrier protein] <-> NAD + Octadecenoyl-ACP  (cytosol)

52. fatty-acyl-ACP hydrolase, EC 3.1.2.14
   H2O + Octadecanoyl-ACP -> H+ + ACP + ocdca  (cytosol)